# Lipid metabolism > fatty acid biosynthesis > acetyl-CoA generation > plastidial pyruvate dehydrogenase complex > dihydrolipoamide acetyltransferase component E2

Organism: Oryza brachyantha
Source: MapMan bin assignment (PLAZA 5.0)

Genes assigned to this bin (3):
- OB12G14730
- LOC102713292 (dihydrolipoyllysine-residue acetyltransferase component 4 of pyruvate dehydrogenase complex, chloroplastic)
- OB09G16470

Identifier: 5.1.2.2.2
Parent bin: Lipid metabolism > fatty acid biosynthesis > acetyl-CoA generation > plastidial pyruvate dehydrogenase complex
